Methionine Metabolism in Hoyosella subflava DQS3 9A1
Subsystem of EMBL GEMs Hoyosella subflava DQS3 9A1, a genome-scale metabolic model of Hoyosella subflava DQS3 9A1. It holds 17 reactions and 16 genes.
The model file names no subsystems; reactions are grouped by the subsystem or pathway that their identifiers have in BiGG, VMH, KEGG or MetaCyc, so a group may be only a fragment of its pathway.

1. Homoserine O trans acetylase, EC 2.3.1.31
   Acetyl-CoA + L-Homoserine <-> CoA + O Acetyl L homoserine  (cytosol)
   Genes: WP_013808772.1

2. O acetylhomoserine  thiol  lyase, EC 2.5.1.49
   Hydrogen sulfide + O Acetyl L homoserine -> Acetate + H+ + L-Homocysteine  (cytosol)

3. Adenosylhomocysteinase, EC 3.3.1.1
   S-Adenosyl-L-homocysteine + H2O <-> Adenosine + L-Homocysteine  (cytosol)
   Genes: WP_013808581.1

4. Cystathionine beta synthase, EC 4.2.1.22
   L-Homocysteine + L-Serine -> L-Cystathionine + H2O  (cytosol)
   Genes: WP_013808948.1 or WP_041452101.1

5. Cystathionine b-lyase, EC 4.4.1.8
   L-Cystathionine + H2O -> L-Homocysteine + Ammonium + Pyruvate  (cytosol)
   Genes: WP_013807841.1 or WP_013808771.1

6. Homocysteine S-methyltransferase, EC 2.1.1.10
   S-Adenosyl-L-methionine + L-Homocysteine -> S-Adenosyl-L-homocysteine + H+ + L-Methionine  (cytosol)
   Genes: WP_013805446.1 or WP_013806530.1

7. S-adenosylhomocysteine nucleosidase, EC 3.2.2.9
   S-Adenosyl-L-homocysteine + H2O -> Adenine + S-Ribosyl-L-homocysteine  (cytosol)

8. Cytosine 5 methyltransferase, EC 2.1.1.37
   S-Adenosyl-L-methionine + Cytosine <-> S-Adenosyl-L-homocysteine + H+ + 5-Methylcytosine  (cytosol)

9. Methionine adenosyltransferase, EC 2.5.1.6
   ATP + H2O + L-Methionine -> S-Adenosyl-L-methionine + Phosphate + Diphosphate  (cytosol)
   Genes: WP_013806662.1

10. Methionine oxidation (spontaneous)
   Hydrogen peroxide + L-Methionine -> H2O + L-Methionine Sulfoxide  (cytosol)
   Genes: none (spontaneous)

11. L-methionine-S-oxide reductase, EC 1.8.4.14
   L-Methionine Sulfoxide + Reduced thioredoxin -> H2O + L-Methionine + Oxidized thioredoxin  (cytosol)
   Genes: (WP_013804873.1 and WP_013806284.1) or (WP_013804873.1 and WP_013809356.1)

12. Methionine oxidation 2 (spontaneous)
   Hydrogen peroxide + L-Methionine -> H2O + L-methionine-R-sulfoxide  (cytosol)
   Genes: none (spontaneous)

13. L-methionine-R-sulfoxide reductase, EC 1.8.4.14
   L-methionine-R-sulfoxide + Reduced thioredoxin -> H2O + L-Methionine + Oxidized thioredoxin  (cytosol)
   Genes: WP_013806581.1

14. Methionine synthase, EC 2.1.1.13
   5-Methyltetrahydrofolate + L-Homocysteine -> H+ + L-Methionine + 5,6,7,8-Tetrahydrofolate  (cytosol)
   Genes: WP_041451753.1

15. Homoserine O-succinyltransferase, EC 2.3.1.46
   L-Homoserine + Succinyl-CoA -> CoA + O-Succinyl-L-homoserine  (cytosol)

16. O-succinylhomoserine lyase (L-cysteine), EC 2.5.1.48
   L-Cysteine + O-Succinyl-L-homoserine -> L-Cystathionine + H+ + Succinate  (cytosol)
   Genes: WP_013805332.1 and WP_013808215.1

17. O succinylhomoserine lyase  elimination   reversible, EC 4.2.99.9
   H2O + O-Succinyl-L-homoserine -> 2-Oxobutanoate + H+ + Ammonium + Succinate  (cytosol)
   Genes: WP_013805332.1 and WP_013808215.1

Genes: WP_013808581.1, WP_013807841.1, WP_013808771.1, WP_013808948.1, WP_041452101.1, WP_013805446.1, WP_013806530.1, WP_013808772.1, WP_013806662.1, WP_041451753.1, WP_013804873.1, WP_013806284.1, WP_013809356.1, WP_013806581.1, WP_013805332.1, WP_013808215.1